A KEGG organism pathway
Organism: Nocardiopsis flavescens (Prokaryotes > Bacteria > Actinomycetota > Nocardiopsis)
Genes are placed on KEGG's reference pathway by orthology. The organism may not use every step.
Only part of this genome's gene assignments is listed here.

Reaction sequence 1 (genes listed for only part of it):
(1) 3-Phospho-D-glycerate <=> 3-Phosphonooxypyruvate. Reaction R01513.
(2) 3-Phosphonooxypyruvate <=> O-Phospho-L-serine. O-Phospho-L-serine + 2-Oxoglutarate <=> 3-Phosphonooxypyruvate + L-Glutamate (R04173, EC 2.6.1.52). Catalysed by phosphoserine aminotransferase: HUT17_03850.
(3) O-Phospho-L-serine => L-Serine. O-Phospho-L-serine + H2O <=> L-Serine + Orthophosphate (R00582, EC 3.1.3.3). Catalysed by phosphoserine phosphatase: serB (HUT17_01000).

Further reactions:
* O-Phospho-L-homoserine => L-Threonine. O-Phospho-L-homoserine + H2O <=> L-Threonine + Orthophosphate (R01466, EC 4.2.3.1). Catalysed by threonine synthase: HUT17_03645.
* Betaine aldehyde => Betaine. Betaine aldehyde + NAD+ + H2O <=> Betaine + NADH + 2 H+ (R02565, EC 1.2.1.8). Catalysed by betaine-aldehyde dehydrogenase: HUT17_01505.
* Betaine aldehyde => Betaine. Betaine aldehyde + NADP+ + H2O <=> Betaine + NADPH + 2 H+ (R02566, EC 1.2.1.8). Catalysed by betaine-aldehyde dehydrogenase: HUT17_01505.
* Dihydrolipoylprotein => Lipoylprotein. Dihydrolipoylprotein + NAD+ <=> Lipoylprotein + NADH + H+ (R03815, EC 1.8.1.4). Catalysed by dihydrolipoyl dehydrogenase: lpdA (HUT17_01285).
* 2-Phospho-D-glycerate <=> 3-Phospho-D-glycerate (R01518, EC 5.4.2.11). Catalysed by 2,3-bisphosphoglycerate-dependent phosphoglycerate mutase: HUT17_03055.

The pathway described above: Glycine, serine and threonine metabolism - Nocardiopsis flavescens
KEGG pathway nfe00260
Class: Metabolism > Amino acid metabolism
